4 hydroxyphenylacetate catabolism in Pseudomonas syringae pv tomato str DC3000
Subsystem of EMBL GEMs Pseudomonas syringae pv tomato str DC3000, a genome-scale metabolic model of Pseudomonas syringae pv tomato str DC3000. It holds 5 reactions and 2 genes.
The model file names no subsystems; reactions are grouped by the subsystem or pathway that their identifiers have in BiGG, VMH, KEGG or MetaCyc, so a group may be only a fragment of its pathway.

- O2 + 3-4-Dihydroxyphenylacetate => H+ + 2-Hydroxy-5-carboxymethylmuconate-Semialdehyde in the cytosol. 3 4 dihydroxyphenylacetate 2 3 dioxygenase (EC 1.13.11.15), no gene assigned.
- H2O + Nicotinamide adenine dinucleotide + 2-Hydroxy-5-carboxymethylmuconate-Semialdehyde => 2 H+ + Nicotinamide adenine dinucleotide - reduced + 5-Carboxymethyl-2-hydroxymuconate in the cytosol. 4 carboxy 2 hydroxymuconate 6 semialdehyde dehydrogenase (EC 1.2.1.60), encoded by NP_792480.1.
- H+ + 5-Carboxy-2-oxohept-3-enedioate => CO2 + 2-Hydroxyhepta-2-4-dienedioate in the cytosol. 5 carboxy 2 oxohept 3 enedioate decarboxylation, encoded by NP_795023.1.
- H2O + 2-Hydroxyhepta-2-4-dienedioate => 4-Hydroxy-2-ketopimelate in the cytosol. 2hh24dd hydratase, no gene assigned.
- 4-Hydroxy-2-ketopimelate => Pyruvate + Succinic semialdehyde in the cytosol. 4h2kpi Lyase (EC 4.1.2.52), no gene assigned.

Genes: NP_792480.1, NP_795023.1